Pyruvate fermentation to lactate in Tissierella praeacuta DSM 18095

Class: Fermentation. Proteins placed by automatic annotation (unreviewed entries).

Sub-pathway: (S)-lactate from pyruvate
Step 1 of 1: L-lactate dehydrogenase (EC 1.1.1.27). Genes: ldh (SAMN02745784_00691, A0A1M4TIG7)
  (S)-lactate + NAD(+) = pyruvate + NADH + H(+) [RHEA:23444]
